Tricarboxylic acid cycle in Halopseudomonas pachastrellae

Class: Carbohydrate metabolism. Proteins placed by automatic annotation (unreviewed entries).

Sub-pathway: succinate from succinyl-CoA (ligase route)
Step 1 of 1: succinate--CoA ligase (ADP-forming) (EC 6.2.1.5); succinate--CoA ligase (GDP-forming) (EC 6.2.1.4). Genes: sucC (BXT89_17465, A0A1S8DAW2), sucD (BXT89_17470, A0A1S8DAW4)
  succinate + ATP + CoA = succinyl-CoA + ADP + phosphate [RHEA:17661]
  GTP + succinate + CoA = succinyl-CoA + GDP + phosphate [RHEA:22120]

Sub-pathway: fumarate from succinate (eukaryal route)
Step 1 of 1: succinate dehydrogenase (EC 1.3.5.1). Genes: BXT89_17440 (A0A1S8DAS5)
  a quinone + succinate = fumarate + a quinol [RHEA:40523]

Sub-pathway: (S)-malate from fumarate
Step 1 of 1: fumarate hydratase (EC 4.2.1.2). Genes: aspA (BXT89_16720, A0A1S8DB64)
  (S)-malate = fumarate + H2O [RHEA:12460]

Sub-pathway: oxaloacetate from (S)-malate (quinone route)
Step 1 of 1: malate dehydrogenase (quinone) (EC 1.1.5.4). Genes: mqo (BXT89_05135, A0A1S8DHJ5)
  (S)-malate + a quinone = a quinol + oxaloacetate [RHEA:46012]

Sub-pathway: isocitrate from oxaloacetate
Step 1 of 2: citrate synthase (unknown stereospecificity) (EC 2.3.3.16); citrate (Si)-synthase (EC 2.3.3.1). Genes: BXT89_17425 (A0A1S8DCK1)
  oxaloacetate + acetyl-CoA + H2O = citrate + CoA + H(+) [RHEA:16845]
Step 1 of 2: citrate synthase (unknown stereospecificity) (EC 2.3.3.16); citrate (Si)-synthase (EC 2.3.3.1); 2-methylcitrate synthase (EC 2.3.3.5). Genes: BXT89_01960 (A0A1S8DM67)
  oxaloacetate + acetyl-CoA + H2O = citrate + CoA + H(+) [RHEA:16845]
  propanoyl-CoA + oxaloacetate + H2O = (2S,3S)-2-methylcitrate + CoA + H(+) [RHEA:23780]
Step 2 of 2: aconitate hydratase (EC 4.2.1.3). Genes: BXT89_09900 (A0A1S8DGX4)
  citrate = D-threo-isocitrate [RHEA:10336]
Step 2 of 2: aconitate hydratase (EC 4.2.1.3); 2-methylisocitrate dehydratase (EC 4.2.1.99). Genes: BXT89_07775 (A0A1S8DGE5)
  citrate = D-threo-isocitrate [RHEA:10336]
  (2S,3R)-3-hydroxybutane-1,2,3-tricarboxylate = 2-methyl-cis-aconitate + H2O [RHEA:17941]

Not placed at a step:
Other members. Genes: BXT89_17435 (A0A1S8DDP8)
